Organism: Avicennia marina
Source: MapMan bin assignment (PLAZA 5.0)

Genes assigned to this bin (29):
MSTRG.6437, MSTRG.23060, MSTRG.19328, MSTRG.25642, MSTRG.7215, MSTRG.9021, MSTRG.26117, MSTRG.19008, MSTRG.21997, MSTRG.26584, MSTRG.17636, MSTRG.21372, MSTRG.12441, MSTRG.4401, MSTRG.27612, MSTRG.25274, MSTRG.5569, MSTRG.2477, MSTRG.23409, MSTRG.15986, MSTRG.6920, MSTRG.19871, MSTRG.15147, MSTRG.2715, MSTRG.13142,
MSTRG.23238, MSTRG.12466, MSTRG.1833, MSTRG.22451

MapMan bin: Protein modification > phosphorylation > CAMK protein kinase superfamily > protein kinase (CDPK)
Identifier: 18.4.5.4
Parent bin: Protein modification > phosphorylation > CAMK protein kinase superfamily
